DTTP biosynthesis in Natronomonas salsuginis

Class: Pyrimidine metabolism. Proteins placed by automatic annotation (unreviewed entries).

Member: thymidylate synthase (EC 2.1.1.45). Genes: thyA (DM868_11340, A0A4U5J8F7)
  dUMP + (6R)-5,10-methylene-5,6,7,8-tetrahydrofolate = 7,8-dihydrofolate + dTMP [RHEA:12104]
